Toluene degradation - Trichodesmium erythraeum
KEGG pathway ter00623
Organism: Trichodesmium erythraeum (Prokaryotes > Bacteria > Cyanobacteriota > Trichodesmium)
Derived from the reference map by orthology, which does not show that the pathway is active here.
Class: Metabolism > Xenobiotics biodegradation and metabolism

Reactions:
3-Chloro-2-methyldienelactone => 3-Chloro-2-methylmaleylacetate. 3-Chloro-2-methyldienelactone + H2O <=> 3-Chloro-2-methylmaleylacetate (R09220, EC 3.1.1.45). Catalysed by carboxymethylenebutenolidase: Tery_2503, Tery_0392.
2-Chloro-5-methyl-cis-dienelactone => 2-Chloro-5-methylmaleylacetate. 2-Chloro-5-methyl-cis-dienelactone + H2O <=> 2-Chloro-5-methylmaleylacetate (R09222, EC 3.1.1.45). Catalysed by carboxymethylenebutenolidase: Tery_2503, Tery_0392.
